# Glycerophospholipid metabolism - Pseudoblastomonas flavescens
KEGG pathway aflv00564
Organism: Pseudoblastomonas flavescens (Prokaryotes > Bacteria > Alphaproteobacteria > Pseudoblastomonas)
Projected from a reference pathway through KEGG orthologs, so not all of it need apply to this organism.
Class: Metabolism > Lipid metabolism

## Phosphatidylethanolamine (PE) biosynthesis, PA => PS => PE (module M00093, complete in this genome)
1. Phosphatidate => CDP-diacylglycerol. CTP + Phosphatidate <=> Diphosphate + CDP-diacylglycerol (R01799, EC 2.7.7.41). Catalysed by phosphatidate cytidylyltransferase: QQW98_13480.
2. CDP-diacylglycerol => Phosphatidylserine. CDP-diacylglycerol + L-Serine <=> CMP + Phosphatidylserine (R01800, EC 2.7.8.8). Catalysed by CDP-diacylglycerol---serine O-phosphatidyltransferase: pssA (QQW98_13525).
3. Phosphatidylserine => Phosphatidylethanolamine. Phosphatidylserine <=> Phosphatidylethanolamine + CO2 (R02055, EC 4.1.1.65). Catalysed by phosphatidylserine decarboxylase: asd (QQW98_03890), QQW98_13530.

## Further reactions
* sn-Glycerol 3-phosphate <=> Glycerone phosphate. sn-Glycerol 3-phosphate + NAD+ <=> Glycerone phosphate + NADH + H+ (R00842, EC 1.1.1.94). Catalysed by glycerol-3-phosphate dehydrogenase (NAD(P)+): QQW98_09410.
* 1-Acyl-sn-glycerol 3-phosphate => Phosphatidate. Phosphatidate + CoA <=> 1-Acyl-sn-glycerol 3-phosphate + Acyl-CoA (R02241, EC 2.3.1.51). Catalysed by 1-acyl-sn-glycerol-3-phosphate acyltransferase: QQW98_03355.
* sn-Glycerol 3-phosphate <=> Glycerone phosphate. sn-Glycerol 3-phosphate + NADP+ <=> Glycerone phosphate + NADPH + H+ (R00844, EC 1.1.1.94). Catalysed by glycerol-3-phosphate dehydrogenase (NAD(P)+): QQW98_09410.
* sn-Glycerol 3-phosphate <=> Glycerone phosphate. sn-Glycerol 3-phosphate + FAD <=> Glycerone phosphate + FADH2 (R00848, EC 1.1.5.3). Catalysed by glycerol-3-phosphate dehydrogenase: glpD (QQW98_10145).
* sn-Glycerol 3-phosphate => 1-Acyl-sn-glycerol 3-phosphate. Acyl phosphate + sn-Glycerol 3-phosphate <=> 1-Acyl-sn-glycerol 3-phosphate + Orthophosphate (R12241, EC 2.3.1.275). Catalysed by acyl phosphate:glycerol-3-phosphate acyltransferase: plsY (QQW98_13165).
* CDP-diacylglycerol => Phosphatidylglycerophosphate. CDP-diacylglycerol + sn-Glycerol 3-phosphate <=> CMP + Phosphatidylglycerophosphate (R01801, EC 2.7.8.5). Catalysed by CDP-diacylglycerol---glycerol-3-phosphate 3-phosphatidyltransferase: pgsA (QQW98_13330).
* Phosphatidylglycerol => Cardiolipin. 2 Phosphatidylglycerol <=> Cardiolipin + Glycerol (R07390, EC 2.7.8.-). Catalysed by cardiolipin synthase A/B: QQW98_06990.

## Other genes on the map
* QQW98_02455: alpha/beta hydrolase [K01048; EC 3.1.1.5]

## Modules complete in this genome
* Phosphatidylethanolamine (PE) biosynthesis, PA => PS => PE (M00093)
